Molybdopterin biosynthesis in Nitratireductor basaltis

Class: Cofactor biosynthesis. Proteins placed by automatic annotation (unreviewed entries).

Member: molybdopterin synthase (EC 2.8.1.12). Genes: EL18_01561 (A0A084UC38)
  2 [molybdopterin-synthase sulfur-carrier protein]-C-terminal-Gly-aminoethanethioate + cyclic pyranopterin phosphate + H2O = molybdopterin + 2 [molybdopterin-synthase sulfur-carrier protein]-C-terminal Gly-Gly + 2 H(+) [RHEA:26333]
Member: molybdopterin molybdotransferase (EC 2.10.1.1). Genes: EL18_00993 (A0A084UAI0)
  adenylyl-molybdopterin + molybdate = Mo-molybdopterin + AMP + H(+) [RHEA:35047]
Member: GTP 3',8-cyclase (EC 4.1.99.22). Genes: moaA (EL18_01140, A0A084UAX4)
  GTP + AH2 + S-adenosyl-L-methionine = (8S)-3',8-cyclo-7,8-dihydroguanosine 5'-triphosphate + 5'-deoxyadenosine + L-methionine + A + H(+) [RHEA:49576]
Member: cyclic pyranopterin monophosphate synthase (EC 4.6.1.17). Genes: moaC (EL18_00994, A0A084UAI1)
  (8S)-3',8-cyclo-7,8-dihydroguanosine 5'-triphosphate = cyclic pyranopterin phosphate + diphosphate [RHEA:49580]
Other members. Genes: EL18_01837 (A0A084UCW1)
